Organism: Drosophila melanogaster
EC: 1.14.-.-

Reactions catalysed
Estrone + Hydrogen Ion + Oxygen + NADPH => NADP + Water + 16a-Hydroxyestrone
Estradiol + Hydrogen Ion + Oxygen + NADPH => NADP + Water + Estriol

Function
May be involved in the metabolism of insect hormones and in the breakdown of synthetic insecticides.

Enzyme or complex: Cytochrome P450 3A5 (Probable cytochrome P450 9f2, Cyp9f2, UniProt Q9VG82)